Pfreii (Penicillium-GEMs): Phenylalanine metabolism
Organism: Penicillium freii
7 reactions and 10 genes.
The model file names no subsystems; reactions are grouped by the subsystem or pathway that their identifiers have in BiGG, VMH, KEGG or MetaCyc, so a group may be only a fragment of its pathway.

1. no name COUMARATE-REDUCTASE-RXN
   melilotate + NAD+ ⇌ H+ (PROTON_CCO-CYTOSOL) + NADH + 2-coumarate
   Genes: KUM59379.1

2. no name RXN-12489
   phenylacetate + NADH + H+ (PROTON_CCO-CYTOSOL) + oxygen (OXYGEN-MOLECULE_CCO-CYTOSOL) → NAD+ + H2O + 2-hydroxyphenylacetate
   Genes: KUM57607.1 or KUM62717.1

3. no name HIPPURATE-HYDROLASE-RXN
   H2O + hippurate → glycine (GLY_CCO-CYTOSOL) + benzoate
   Genes: KUM56513.1 or KUM57953.1 or KUM64406.1

4. no name RXN-17130
   H2O + oxygen (OXYGEN-MOLECULE_CCO-CYTOSOL) + L-phenylalanine (PHE_CCO-CYTOSOL) → ammonia (AMMONIA_CCO-CYTOSOL) + hydrogen peroxide + H+ (PROTON_CCO-CYTOSOL) + 2-oxo-3-phenylpropanoate
   Genes: KUM55587.1

5. no name PHEAMINOTRANS-ENZRXN
   2-oxo-3-phenylpropanoate + L-glutamate (GLT_CCO-CYTOSOL) ⇌ L-phenylalanine (PHE_CCO-CYTOSOL) + 2-oxoglutarate
   Genes: KUM66319.1

6. no name PHENYLALANINE-2-MONOOXYGENASE-RXN
   L-phenylalanine (PHE_CCO-CYTOSOL) + oxygen (OXYGEN-MOLECULE_CCO-CYTOSOL) → CO2 + 2-phenylacetamide + H2O
   Genes: KUM59701.1

7. no name RXN-12492
   H2O + 2-phenylacetamide ⇌ phenylacetate + ammonium (AMMONIUM_CCO-CYTOSOL)
   Genes: KUM59846.1